A KEGG organism pathway
Organism: Snodgrassella communis (Prokaryotes > Bacteria > Betaproteobacteria > Snodgrassella)
Genes are placed on KEGG's reference pathway by orthology. The organism may not use every step.
Only part of this genome's gene assignments is listed here.

Reactions
* L-Arginine <=> D-Arginine (R00567, EC 5.1.1.10). Catalysed by amino-acid racemase: PYG29_07540.
* L-Alanine <=> D-Alanine (R00401, EC 5.1.1.1). Catalysed by alanine racemase: alr (PYG29_03315).
* D-Alanine => D-Alanyl-D-alanine. ATP + 2 D-Alanine <=> ADP + Orthophosphate + D-Alanyl-D-alanine (R01150, EC 6.3.2.4). Catalysed by D-alanine-D-alanine ligase: PYG29_04045.
* L-Glutamine <=> D-Glutamine (R00579, EC 5.1.1.10). Catalysed by amino-acid racemase: PYG29_07540.
* D-Glutamate => UDP-N-acetylmuramoyl-L-alanyl-D-glutamate. ATP + UDP-N-acetylmuramoyl-L-alanine + D-Glutamate <=> ADP + Orthophosphate + UDP-N-acetylmuramoyl-L-alanyl-D-glutamate (R02783, EC 6.3.2.9). Catalysed by UDP-N-acetylmuramoylalanine--D-glutamate ligase: murD (PYG29_04025).
* L-Glutamate <=> D-Glutamate (R00260, EC 5.1.1.3). Catalysed by glutamate racemase: murI (PYG29_05735).
* L-Serine <=> D-Serine (R00589, EC 5.1.1.10). Catalysed by amino-acid racemase: PYG29_07540.
* L-Ornithine <=> D-Ornithine (R00672, EC 5.1.1.10). Catalysed by amino-acid racemase: PYG29_07540.
* D-Phenylalanine => Phenylpyruvate. D-Phenylalanine + H2O + Quinone <=> Phenylpyruvate + Ammonia + Hydroquinone (R01374, EC 1.4.5.1). Catalysed by D-amino-acid dehydrogenase: PYG29_03310.
* L-Cysteine <=> D-Cysteine (R00903, EC 5.1.1.10). Catalysed by amino-acid racemase: PYG29_07540.
* LL-2,6-Diaminoheptanedioate <=> meso-2,6-Diaminoheptanedioate (R02735, EC 5.1.1.7). Catalysed by diaminopimelate epimerase: dapF (PYG29_07860).
* meso-2,6-Diaminoheptanedioate => L-Lysine. meso-2,6-Diaminoheptanedioate <=> L-Lysine + CO2 (R00451, EC 4.1.1.20). Catalysed by diaminopimelate decarboxylase: lysA (PYG29_00635).
* L-Lysine <=> D-Lysine (R00460, EC 5.1.1.10). Catalysed by amino-acid racemase: PYG29_07540.

The pathway described above: D-Amino acid metabolism - Snodgrassella communis
KEGG pathway scom00470
Class: Metabolism > Metabolism of other amino acids
